# Photosynthesis > photophosphorylation > photosystem II > photosynthetic acclimation > acclimation factor activities > acclimation factor (MPH2)

Organism: Saccharum spontaneum
Source: MapMan bin assignment (PLAZA 5.0)

Genes assigned to this bin (1):
- Sspon.08G0001930-3D

Identifier: 1.1.1.5.5.1
Parent bin: Photosynthesis > photophosphorylation > photosystem II > photosynthetic acclimation > acclimation factor activities
